Organism: Kocuria coralli. Proteins placed by automatic annotation (unreviewed entries).

Member: tRNA-guanosine(34) preQ1 transglycosylase (EC 2.4.2.29). Genes: tgt (FCK90_03260, A0A5J5L2W3)
  7-aminomethyl-7-carbaguanine + guanosine(34) in tRNA = 7-aminomethyl-7-carbaguanosine(34) in tRNA + guanine [RHEA:24104]

Pathway: tRNA-queuosine biosynthesis (trna modification) in Kocuria coralli.
